Pyrimidine salvage in Aquifex aeolicus VF5

Genome GCF_000008625.1 (Aquificota); 5 of 11 orthologous groups present.

- SsnA, Cytosine deaminase (COG0402; EC 3.5.4.1): AQ_RS02385 (WP_010880349.1, 430 aa)
- Upp, Uracil phosphoribosyltransferase (COG0035; EC 2.4.2.9): AQ_RS08480 (WP_010881419.1, 208 aa)
- NrdB, Ribonucleotide reductase beta subunit (COG0208; EC 1.17.4.1): AQ_RS05925 (WP_010880978.1, 696 aa)
- NrdA, Ribonucleotide reductase alpha subunit (COG0209; EC 1.17.4.1): AQ_RS00400 (WP_010880000.1, 801 aa)
- URH1, Pyrimidine-specific ribonucleoside hydrolase (COG1957; EC 3.2.2.8): AQ_RS03885 (WP_010880610.1, 292 aa)
Not found in this genome: Cdd (COG0295), PyrR (COG2065), Udk (COG0572), DeoA (COG0213), Tdk (COG1435), Udp (COG2820)
